Organism: Bacillus gobiensis. Proteins placed by automatic annotation (unreviewed entries).

Sub-pathway: 1-deoxy-D-xylulose 5-phosphate from D-glyceraldehyde 3-phosphate and pyruvate
Step 1 of 1: 1-deoxy-D-xylulose-5-phosphate synthase (EC 2.2.1.7). Genes: dxs (AM592_08115, A0A0M4FTN2)
  D-glyceraldehyde 3-phosphate + pyruvate + H(+) = 1-deoxy-D-xylulose 5-phosphate + CO2 [RHEA:12605]

Pathway: 1-deoxy-D-xylulose 5-phosphate biosynthesis (metabolic intermediate biosynthesis) in Bacillus gobiensis.
